EMBL GEMs Actinomadura meyerae DSM 44715: Galactose metabolism
Organism: Actinomadura meyerae DSM 44715
3 reactions and 1 gene.
The model file names no subsystems; reactions are grouped by the subsystem or pathway that their identifiers have in BiGG, VMH, KEGG or MetaCyc, so a group may be only a fragment of its pathway.

- Alpha-D-Galactose 1-phosphate + H+ + UTP <-> Diphosphate + UDPgalactose in the cytosol. Galactose 1 phosphate uridylyltransferase (EC 2.7.7.64), encoded by WP_089329632.1.
- H2O + Tryptophanyl-beta-D-glucuronide -> D-Glucuronate + H+ + L-Tryptophan in the cytosol. Beta-glucuronidase (tryptophanyl), no gene assigned.
- L-Tryptophan + UDP-D-glucuronate <-> UDP + Tryptophanyl-beta-D-glucuronide in the cytosol. Glucuronosyltransferase (tryptophanyl), no gene assigned.